L-valine biosynthesis in Daedalea quercina L-15889

Class: Amino-acid biosynthesis. Proteins placed by automatic annotation (unreviewed entries).

Sub-pathway: L-valine from pyruvate
Step 1 of 4: acetolactate synthase (EC 2.2.1.6). Genes: DAEQUDRAFT_668322 (A0A165QYQ1)
  2 pyruvate + H(+) = (2S)-2-acetolactate + CO2 [RHEA:25249]
Step 2 of 4: ketol-acid reductoisomerase (NADP(+)) (EC 1.1.1.86); ketol-acid reductoisomerase [NAD(P)(+)] (EC 1.1.1.383). Genes: DAEQUDRAFT_748757 (A0A165TIW1)
  (2R)-2,3-dihydroxy-3-methylbutanoate + NADP(+) = (2S)-2-acetolactate + NADPH + H(+) [RHEA:22068]
  (2R,3R)-2,3-dihydroxy-3-methylpentanoate + NADP(+) = (S)-2-ethyl-2-hydroxy-3-oxobutanoate + NADPH + H(+) [RHEA:13493]
Step 3 of 4: dihydroxy-acid dehydratase (EC 4.2.1.9). Genes: DAEQUDRAFT_686629 (A0A165SMI4), DAEQUDRAFT_661740 (A0A165TNS6)
  (2R,3R)-2,3-dihydroxy-3-methylpentanoate = (S)-3-methyl-2-oxopentanoate + H2O [RHEA:27694]
  (2R)-2,3-dihydroxy-3-methylbutanoate = 3-methyl-2-oxobutanoate + H2O [RHEA:24809]

Not placed at a step:
Other members. Genes: DAEQUDRAFT_768461 (A0A165MQ33), DAEQUDRAFT_722461 (A0A165T2U1)
